One subsystem of AGORA2 Brevundimonas subvibrioides ATCC 15264, a genome-scale metabolic model of Brevundimonas subvibrioides ATCC 15264, version 2.01: 116 reactions and 13 genes.

- 14-methyl-hexa-decanoyl-ACP + CoA <=> acyl carrier protein + fa12coa,Anteiso-C17:0 CoA Anteisoheptadecanoyl-CoA in the cytosol. 14-methyl-hexa-decanoyl-ACP[acyl-carrier-protein] transferase (EC 2.3.1.180), encoded by BRESU_RS12925. MetaNetX MNXR53361.
- 2-methylbutanoyl-CoA(4-) + acyl carrier protein <=> 2-methylbutanoyl-ACP,2-methylbutyryl-ACP + CoA in the cytosol. 2-methylbutanoyl-CoA[acyl-carrier-protein] transferase (EC 2.3.1.180), encoded by BRESU_RS12925. MetaNetX MNXR53357.
- 12-methyl-tetra-decanoyl-ACP + CoA <=> acyl carrier protein + fa4coa,Anteiso-C15:0 CoA Anteisopentadecanoyl-CoA in the cytosol. 12-methyl-tetra-decanoyl-ACP[acyl-carrier-protein] transferase (EC 2.3.1.180), encoded by BRESU_RS12925. MetaNetX MNXR53360.
- acyl carrier protein + isobutyryl-CoA(4-) <=> 2-methylpropionyl-ACP,isobutyryl-ACP + CoA in the cytosol. 2-methylpropionyl-CoA[acyl-carrier-protein] transferase (EC 2.3.1.180), encoded by BRESU_RS12925. MetaNetX MNXR53359.
- 14-methyl-pentadecanoyl-ACP + CoA <=> acyl carrier protein + fa6coa,Iso-C16:0 CoA Isohexadecanoyl-CoA in the cytosol. 14-methyl-pentadecanoyl-ACP[acyl-carrier-protein] transferase (EC 2.3.1.180), encoded by BRESU_RS12925. MetaNetX MNXR53365.
- 15-methyl-hexa-decanoyl-ACP + CoA <=> acyl carrier protein + fa11coa, Iso-C17:0 CoA Isoheptadecanoyl-CoA in the cytosol. 15-methyl-hexa-decanoyl-ACP[acyl-carrier-protein] transferase (EC 2.3.1.180), encoded by BRESU_RS12925. MetaNetX MNXR53363.
- 13-methyl-tetra-decanoyl-ACP + CoA <=> acyl carrier protein + fa3coa,Iso-C15:0 CoA Isopentadecanoyl-CoA in the cytosol. 13-methyl-tetra-decanoyl-ACP[acyl-carrier-protein] transferase (EC 2.3.1.180), encoded by BRESU_RS12925. MetaNetX MNXR53362.
- 12-methyl-tridecanoyl-ACP + CoA <=> acyl carrier protein + fa1coa,Iso-C14:0 CoA Isotetradecanoyl-CoA in the cytosol. 12-methyl-tridecanoyl-ACP[acyl-carrier-protein] transferase (EC 2.3.1.180), encoded by BRESU_RS12925. MetaNetX MNXR53364.
- acyl carrier protein + Isovaleryl-CoA <=> 3-methylbutanoyl-ACP,isovaleryl-ACP + CoA in the cytosol. 3-methylbutanoyl-CoA[acyl-carrier-protein] transferase (EC 2.3.1.180), encoded by BRESU_RS12925. MetaNetX MNXR53358.
- CoA + Palmitoyl-ACP (n-C16:0ACP) <=> acyl carrier protein + Palmitoyl-CoA (n-C16:0CoA) in the cytosol. hexadecanoyl-ACP[acyl-carrier-protein] transferase (EC 2.3.1.180), encoded by BRESU_RS12925. MetaNetX MNXR78083.
- CoA + Octadecanoyl-ACP (n-C18:0ACP) <=> acyl carrier protein + Stearoyl-CoA (n-C18:0CoA) in the cytosol. stearyl-ACP[acyl-carrier-protein] transferase (EC 2.3.1.180), encoded by BRESU_RS12925. MetaNetX MNXR53368.
- CoA + Myristoyl-ACP (n-C14:0ACP) <=> acyl carrier protein + Tetradecanoyl-CoA (n-C14:0CoA) in the cytosol. tetradecanoyl-ACP[acyl-carrier-protein] transferase (EC 2.3.1.180), encoded by BRESU_RS12925. MetaNetX MNXR53366.
- Glycerol 3-phosphate + H+ + fa1coa,Iso-C14:0 CoA Isotetradecanoyl-CoA => 1-isotetradecanoyl-sn-glycerol 3-phosphate (12-methyl-tridecanoyl, iso-C14) + CoA in the cytosol. isotetradecanoyl-glycerol-3-phosphate O-acyltransferase (EC 2.3.1.15), encoded by BRESU_RS09075 and BRESU_RS09390. MetaNetX MNXR28664.
- Glycerol 3-phosphate + H+ + fa3coa,Iso-C15:0 CoA Isopentadecanoyl-CoA => 1-isopentadecanoyl-sn-glycerol 3-phosphate (13-methyl-tetradecanoyl, iso-C15) + CoA in the cytosol. isopentadecanoyl-glycerol-3-phosphate O-acyltransferase (EC 2.3.1.15), encoded by BRESU_RS09390 and BRESU_RS09075. MetaNetX MNXR28665.
- 1-isoheptadecanoyl-sn-glycerol 3-phosphate (15-methyl-hexadecanoyl, iso-C17) + fa11coa, Iso-C17:0 CoA Isoheptadecanoyl-CoA => CoA + 1,2-diisoheptadecanoyl-sn-glycerol 3-phosphate (15-methyl-hexadecanoyl, iso-C17) in the cytosol. isoheptadecanoyl-1-acylglycerol-3-phosphate O-acyltransferase (EC 2.3.1.51), no gene assigned. MetaNetX MNXR28672.
- CTP + H+ + 1,2-diisoheptadecanoyl-sn-glycerol 3-phosphate (15-methyl-hexadecanoyl, iso-C17) => CDP-1,2-diisoheptadecanoylglycerol (15-methyl-hexadecanoyl, iso-C17) + Diphosphate in the cytosol. isoheptadecanoyl-phosphatidate cytidylyltransferase (EC 2.7.7.41), encoded by BRESU_RS12420. MetaNetX MNXR80501.
- CDP-1,2-diisoheptadecanoylglycerol (15-methyl-hexadecanoyl, iso-C17) + Glycerol 3-phosphate => CMP + H+ + Phosphatidylglycerophosphate (15-methyl-hexadecanoyl, iso-C17) in the cytosol. isoheptadecanoyl-CDPdiacylglycerolsn-glycerol-3-phosphate 3-phosphatidyltransferase (EC 2.7.8.5), encoded by BRESU_RS05400. MetaNetX MNXR28716.
- H2O + Phosphatidylglycerophosphate (15-methyl-hexadecanoyl, iso-C17) => Phosphatidylglycerol (15-methyl-hexadecanoyl, iso-C17) + phosphate in the cytosol. isoheptadecanoyl-Phosphatidylglycerophosphate phosphohydrolase (EC 3.1.3.27), no gene assigned. MetaNetX MNXR28722.
- 2 Phosphatidylglycerol (15-methyl-hexadecanoyl, iso-C17) <=> cardiolipin (15-methyl-hexadecanoyl, iso-C17) + Glycerol in the cytosol. isoheptadecanoyl-cardiolipin synthase (EC 2.7.8.-), no gene assigned. MetaNetX MNXR80556.
- 2 Phosphatidylglycerol (dioctadecanoyl, n-C18:0) <=> cardiolipin (tetraoctadecanoyl, n-C18:0) + Glycerol in the cytosol. stearoyl-cardiolipin synthase (EC 2.7.8.-), no gene assigned. MetaNetX MNXR80555.
- 2 Phosphatidylglycerol (14-methyl-hexadecanoyl, anteiso-C17) <=> cardiolipin (14-methyl-hexadecanoyl, anteiso-C17) + Glycerol in the cytosol. anteisoheptadecanoyl-cardiolipin synthase (EC 2.7.8.-), no gene assigned. MetaNetX MNXR80557.
- ATP + Glycerol => ADP + Glycerol 3-phosphate + H+ in the cytosol. Glycerol Kinase (EC 2.7.1.30), encoded by BRESU_RS01690. Rhea 21647; KEGG R00847; MetaNetX MNXR100348.
- Dodecanoyl-ACP (n-C12:0ACP) + Glycerol 3-phosphate => 1-acyl-sn-glycerol 3-phosphate(2-) + acyl carrier protein in the cytosol. glycerol-3-phosphate acyltransferase (C12:0) (EC 2.3.1.15), encoded by BRESU_RS09390 and BRESU_RS09075. MetaNetX MNXR55513.
- 1-acyl-sn-glycerol 3-phosphate(2-) + H2O => laurate + Glycerol 3-phosphate + H+ in the cytosol. Lysophospholipase L1 (2-acylglycerophosphotidate, n-C12:0) (EC 3.1.1.5), encoded by BRESU_RS14040 or BRESU_RS02865. MetaNetX MNXR3269.
- Glycerol 3-phosphate + Myristoyl-ACP (n-C14:0ACP) => 1-tetradecanoyl-sn-glycerol 3-phosphate + acyl carrier protein in the cytosol. glycerol-3-phosphate acyltransferase (C14:0) (EC 2.3.1.15), encoded by BRESU_RS09075 and BRESU_RS09390. MetaNetX MNXR69065.
- 1-tetradecanoyl-sn-glycerol 3-phosphate + H2O => Glycerol 3-phosphate + H+ + tetradecanoate (n-C14:0) in the cytosol. Lysophospholipase L1 (2-acylglycerophosphotidate, n-C14:0) (EC 3.1.1.5), encoded by BRESU_RS14040 or BRESU_RS02865. MetaNetX MNXR3270.
- Glycerol 3-phosphate + cis-tetradec-7-enoyl-[acyl-carrier protein] (n-C14:1) => 1-tetradec-7-enoyl-sn-glycerol 3-phosphate + acyl carrier protein in the cytosol. glycerol-3-phosphate acyltransferase (C14:1) (EC 2.3.1.15), encoded by BRESU_RS09390 and BRESU_RS09075. MetaNetX MNXR69066.
- 1-tetradec-7-enoyl-sn-glycerol 3-phosphate + H2O => Glycerol 3-phosphate + H+ + tetradecenoate (n-C14:1) in the cytosol. Lysophospholipase L1 (2-acylglycerophosphotidate, n-C14:1) (EC 3.1.1.5), encoded by BRESU_RS14040 or BRESU_RS02865. MetaNetX MNXR69333.
- Glycerol 3-phosphate + Palmitoyl-ACP (n-C16:0ACP) => 1-hexadecanoyl-sn-glycerol 3-phosphate + acyl carrier protein in the cytosol. glycerol-3-phosphate acyltransferase (C16:0) (EC 2.3.1.15), encoded by BRESU_RS09075 and BRESU_RS09390. MetaNetX MNXR69067.
- 1-hexadecanoyl-sn-glycerol 3-phosphate + H2O => Glycerol 3-phosphate + H+ + Hexadecanoate (n-C16:0) in the cytosol. Lysophospholipase L1 (2-acylglycerophosphotidate, n-C16:0) (EC 3.1.1.5), encoded by BRESU_RS14040 or BRESU_RS02865. MetaNetX MNXR69334.
- Glycerol 3-phosphate + cis-hexadec-9-enoyl-[acyl-carrier protein] (n-C16:1) => 1-hexadec-9-enoyl-sn-glycerol 3-phosphate + acyl carrier protein in the cytosol. glycerol-3-phosphate acyltransferase (C16:1) (EC 2.3.1.15), encoded by BRESU_RS09075 and BRESU_RS09390. MetaNetX MNXR82925.
- 1-hexadec-9-enoyl-sn-glycerol 3-phosphate + H2O => Glycerol 3-phosphate + H+ + Hexadecenoate (n-C16:1) in the cytosol. Lysophospholipase L1 (2-acylglycerophosphotidate, n-C16:1) (EC 3.1.1.5), encoded by BRESU_RS14040 or BRESU_RS02865. MetaNetX MNXR80380.
- Glycerol 3-phosphate + Octadecanoyl-ACP (n-C18:0ACP) => 1-octadecanoyl-sn-glycerol 3-phosphate + acyl carrier protein in the cytosol. glycerol-3-phosphate acyltransferase (C18:0) (EC 2.3.1.15), encoded by BRESU_RS09390 and BRESU_RS09075. MetaNetX MNXR82926.
- 1-octadecanoyl-sn-glycerol 3-phosphate + Octadecanoyl-ACP (n-C18:0ACP) => acyl carrier protein + 1,2-dioctadecanoyl-sn-glycerol 3-phosphate in the cytosol. 1-octadecanoyl-sn-glycerol 3-phosphate O-acyltransferase (n-C18:0) (EC 2.3.1.51), no gene assigned. MetaNetX MNXR81586.
- CTP + H+ + 1,2-dioctadecanoyl-sn-glycerol 3-phosphate => CDP-1,2-dioctadecanoylglycerol + Diphosphate in the cytosol. CDP-diacylglycerol synthetase (n-C18:0) (EC 2.7.7.41), encoded by BRESU_RS12420. MetaNetX MNXR82154.
- CDP-1,2-dioctadecanoylglycerol + Glycerol 3-phosphate => CMP + H+ + Phosphatidylglycerophosphate (dioctadecanoyl, n-C18:0) in the cytosol. Phosphatidylglycerol synthase (n-C18:0) (EC 2.7.8.5), encoded by BRESU_RS05400. MetaNetX MNXR69698.
- H2O + Phosphatidylglycerophosphate (dioctadecanoyl, n-C18:0) => Phosphatidylglycerol (dioctadecanoyl, n-C18:0) + phosphate in the cytosol. phosphatidylglycerol phosphate phosphatase (n-C18:0) (EC 3.1.3.27), no gene assigned. MetaNetX MNXR69686.
- CDP-1,2-dioctadecanoylglycerol + L-serine => CMP + H+ + phosphatidylserine (dioctadecanoyl, n-C18:0) in the cytosol. Phosphatidylserine syntase (n-C18:0) (EC 2.7.8.8), no gene assigned. MetaNetX MNXR69817.
- H+ + phosphatidylserine (dioctadecanoyl, n-C18:0) => CO2 + phosphatidylethanolamine (dioctadecanoyl, n-C18:0) in the cytosol. Phosphatidylserine decarboxylase (n-C18:0) (EC 4.1.1.65), no gene assigned. MetaNetX MNXR69806.
- 1-octadecanoyl-sn-glycerol 3-phosphate + H2O => Glycerol 3-phosphate + H+ + octadecanoate (n-C18:0) in the cytosol. Lysophospholipase L1 (2-acylglycerophosphotidate, n-C18:0) (EC 3.1.1.5), encoded by BRESU_RS14040 or BRESU_RS02865. MetaNetX MNXR69336.
- Glycerol 3-phosphate + cis-octadec-11-enoyl-[acyl-carrier protein] (n-C18:1) => 1-octadec-11-enoyl-sn-glycerol 3-phosphate + acyl carrier protein in the cytosol. glycerol-3-phosphate acyltransferase (C18:1) (EC 2.3.1.15), encoded by BRESU_RS09390 and BRESU_RS09075. MetaNetX MNXR82928.
- 1-octadec-11-enoyl-sn-glycerol 3-phosphate + H2O => Glycerol 3-phosphate + H+ + octadecenoate (n-C18:1) in the cytosol. Lysophospholipase L1 (2-acylglycerophosphotidate, n-C18:1) (EC 3.1.1.5), encoded by BRESU_RS14040 or BRESU_RS02865. MetaNetX MNXR69337.
- fa4coa,Anteiso-C15:0 CoA Anteisopentadecanoyl-CoA + Glycerol 3-phosphate + H+ => 1-anteisopentadecanoyl-sn-glycerol 3-phosphate (12-methyl-tetradecanoyl, anteiso-C15) + CoA in the cytosol. anteisopentadecanoyl-glycerol-3-phosphate O-acyltransferase (EC 2.3.1.15), encoded by BRESU_RS09390 and BRESU_RS09075. MetaNetX MNXR28666.
- fa12coa,Anteiso-C17:0 CoA Anteisoheptadecanoyl-CoA + Glycerol 3-phosphate => 1-anteisoheptadecanoyl-sn-glycerol 3-phosphate (14-methyl-hexadecanoyl, anteiso-C17) + CoA in the cytosol. anteisoheptadecanoyl-glycerol-3-phosphate O-acyltransferase (EC 2.3.1.15), encoded by BRESU_RS09390 and BRESU_RS09075. MetaNetX MNXR28663.
- 1-anteisoheptadecanoyl-sn-glycerol 3-phosphate (14-methyl-hexadecanoyl, anteiso-C17) + fa12coa,Anteiso-C17:0 CoA Anteisoheptadecanoyl-CoA => CoA + 1,2-dianteisoheptadecanoyl-sn-glycerol 3-phosphate (14-methyl-hexadecanoyl, anteiso-C17) in the cytosol. anteisoheptadecanoyl-1-acylglycerol-3-phosphate O-acyltransferase (EC 2.3.1.51), no gene assigned. MetaNetX MNXR28671.
- CTP + H+ + 1,2-dianteisoheptadecanoyl-sn-glycerol 3-phosphate (14-methyl-hexadecanoyl, anteiso-C17) => CDP-1,2-dianteisoheptadecanoylglycerol (14-methyl-hexadecanoyl, anteiso-C17) + Diphosphate in the cytosol. anteisoheptadecanoyl-phosphatidate cytidylyltransferase (EC 2.7.7.41), encoded by BRESU_RS12420. MetaNetX MNXR80502.
- CDP-1,2-dianteisoheptadecanoylglycerol (14-methyl-hexadecanoyl, anteiso-C17) + Glycerol 3-phosphate => CMP + H+ + Phosphatidylglycerophosphate (14-methyl-hexadecanoyl, anteiso-C17) in the cytosol. anteisoheptadecanoyl-CDPdiacylglycerolsn-glycerol-3-phosphate 3-phosphatidyltransferase (EC 2.7.8.5), encoded by BRESU_RS05400. MetaNetX MNXR28717.
- H2O + Phosphatidylglycerophosphate (14-methyl-hexadecanoyl, anteiso-C17) => Phosphatidylglycerol (14-methyl-hexadecanoyl, anteiso-C17) + phosphate in the cytosol. anteisoheptadecanoyl-Phosphatidylglycerophosphate phosphohydrolase (EC 3.1.3.27), no gene assigned. MetaNetX MNXR28723.
- CDP-1,2-dianteisoheptadecanoylglycerol (14-methyl-hexadecanoyl, anteiso-C17) + L-serine => CMP + H+ + Phosphatidylserine (14-methyl-hexadecanoyl, anteiso-C17) in the cytosol. anteisoheptadecanoyl-CDPdiacylglycerol-serine O-phosphatidyltransferase (EC 2.7.8.8), no gene assigned. MetaNetX MNXR28684.
- H+ + Phosphatidylserine (14-methyl-hexadecanoyl, anteiso-C17) => CO2 + Phosphatidylethanolamine (14-methyl-hexadecanoyl, anteiso-C17) in the cytosol. anteisoheptadecanoyl-phosphatidylserine decarboxylase (EC 4.1.1.65), no gene assigned. MetaNetX MNXR28690.
- Glycerol 3-phosphate + H+ + fa6coa,Iso-C16:0 CoA Isohexadecanoyl-CoA => 1-isohexadecanoyl-sn-glycerol 3-phosphate (14-methyl-pentadecanoyl, iso-C16) + CoA in the cytosol. isohexadecanoyl-glycerol-3-phosphate O-acyltransferase (EC 2.3.1.15), encoded by BRESU_RS09390 and BRESU_RS09075. MetaNetX MNXR28667.
- Glycerol 3-phosphate + fa11coa, Iso-C17:0 CoA Isoheptadecanoyl-CoA => 1-isoheptadecanoyl-sn-glycerol 3-phosphate (15-methyl-hexadecanoyl, iso-C17) + CoA in the cytosol. isoheptadecanoyl-glycerol-3-phosphate O-acyltransferase (EC 2.3.1.15), encoded by BRESU_RS09390 and BRESU_RS09075. MetaNetX MNXR28662.
- Glycerol 3-phosphate + NAD+ <=> Dihydroxyacetone phosphate + H+ + NADH in the cytosol. Glycerol-3-Phosphate Dehydrogenase (NAD) (EC 1.1.1.94), encoded by BRESU_RS02070. MetaNetX MNXR2438.
- Dihydroxyacetone phosphate + H2O => glycerone + phosphate in the cytosol. Alkaline Phosphatase (EC 3.1.3.1), encoded by BRESU_RS15180. MetaNetX MNXR662.
- Glycerol 3-phosphate + NADP+ => Dihydroxyacetone phosphate + H+ + NADPH in the cytosol. glycerol-3-phosphate dehydrogenase (NADP) (EC 1.1.1.94), encoded by BRESU_RS02070. Rhea 11099; KEGG R00844; MetaNetX MNXR99877.
- CDP-1,2-didodecanoylglycerol + Glycerol 3-phosphate => CMP + H+ + Phosphatidylglycerophosphate (didodecanoyl, n-C12:0) in the cytosol. Phosphatidylglycerol synthase (n-C12:0) (EC 2.7.8.5), encoded by BRESU_RS05400. MetaNetX MNXR69692.
- CDP-1,2-ditetradecanoylglycerol + Glycerol 3-phosphate => CMP + H+ + Phosphatidylglycerophosphate (ditetradecanoyl, n-C14:0) in the cytosol. Phosphatidylglycerol synthase (n-C14:0) (EC 2.7.8.5), encoded by BRESU_RS05400. MetaNetX MNXR69693.
- CDP-1,2-ditetradec-7-enoylglycerol + Glycerol 3-phosphate => CMP + H+ + Phosphatidylglycerophosphate (ditetradec-7-enoyl, n-C14:1) in the cytosol. Phosphatidylglycerol synthase (n-C14:1) (EC 2.7.8.5), encoded by BRESU_RS05400. MetaNetX MNXR69694.
- CDP-1,2-dihexadecanoylglycerol + Glycerol 3-phosphate => CMP + H+ + Phosphatidylglycerophosphate (dihexadecanoyl, n-C16:0) in the cytosol. Phosphatidylglycerol synthase (n-C16:0) (EC 2.7.8.5), encoded by BRESU_RS05400. MetaNetX MNXR69695.
- CDP-1,2-dihexadec-9-enoylglycerol + Glycerol 3-phosphate => CMP + H+ + Phosphatidylglycerophosphate (dihexadec-9-enoyl, n-C16:1) in the cytosol. Phosphatidylglycerol synthase (n-C16:1) (EC 2.7.8.5), encoded by BRESU_RS05400. MetaNetX MNXR69697.
- CDP-1,2-dioctadec-11-enoylglycerol + Glycerol 3-phosphate => CMP + H+ + Phosphatidylglycerophosphate (dioctadec-11-enoyl, n-C18:1) in the cytosol. Phosphatidylglycerol synthase (n-C18:1) (EC 2.7.8.5), encoded by BRESU_RS05400. MetaNetX MNXR69699.
- CDP-1,2-dianteisopentadecanoylglycerol (12-methyl-tetradecanoyl, anteiso-C15) + Glycerol 3-phosphate => CMP + H+ + Phosphatidylglycerophosphate (12-methyl-tetradecanoyl, anteiso-C15) in the cytosol. anteisopentadecanoyl-CDPdiacylglycerolsn-glycerol-3-phosphate 3-phosphatidyltransferase (EC 2.7.8.5), encoded by BRESU_RS05400. MetaNetX MNXR28720.
- CDP-1,2-diisotetradecanoylglycerol (12-methyl-tridecanoyl, iso-C14) + Glycerol 3-phosphate => CMP + H+ + Phosphatidylglycerophosphate (12-methyltridecanoyl, iso-C14) in the cytosol. isotetradecanoyl-CDPdiacylglycerolsn-glycerol-3-phosphate 3-phosphatidyltransferase (EC 2.7.8.5), encoded by BRESU_RS05400. MetaNetX MNXR28718.
- CDP-1,2-diisopentadecanoylglycerol (13-methyl-tetradecanoyl, iso-C15) + Glycerol 3-phosphate => CMP + H+ + Phosphatidylglycerophosphate (13-methyltetradecanoyl, iso-C15) in the cytosol. isopentadecanoyl-CDPdiacylglycerolsn-glycerol-3-phosphate 3-phosphatidyltransferase (EC 2.7.8.5), encoded by BRESU_RS05400. MetaNetX MNXR28719.
- CDP-1,2-diisohexadecanoylglycerol (14-methyl-pentadecanoyl, iso-C16) + Glycerol 3-phosphate => CMP + H+ + Phosphatidylglycerophosphate (14-methylpentadecanoyl, iso-C16) in the cytosol. isohexadecanoyl-CDPdiacylglycerolsn-glycerol-3-phosphate 3-phosphatidyltransferase (EC 2.7.8.5), encoded by BRESU_RS05400. MetaNetX MNXR28721.
- CDP-1,2-diisoheptadecanoylglycerol (15-methyl-hexadecanoyl, iso-C17) + L-serine => CMP + H+ + Phosphatidylserine (15-methyl-hexadecanoyl, iso-C17) in the cytosol. isoheptadecanoyl-CDPdiacylglycerol-serine O-phosphatidyltransferase (EC 2.7.8.8), no gene assigned. MetaNetX MNXR28683.
- H+ + Phosphatidylserine (15-methyl-hexadecanoyl, iso-C17) => CO2 + Phosphatidylethanolamine (15-methyl-hexadecanoyl, iso-C17) in the cytosol. isoheptadecanoyl-phosphatidylserine decarboxylase (EC 4.1.1.65), no gene assigned. MetaNetX MNXR28689.
- Acetyl-CoA + H2O + 2,3,4,5-Tetrahydrodipicolinate <=> N Acetyl L 2 amino 6 oxopimelate + CoA in the cytosol. apolipoprotein N acyl transferase (EC 2.3.1.-), encoded by BRESU_RS02530. MetaNetX MNXR7835.
- CTP + H+ + 1,2-didodecanoyl-sn-glycerol 3-phosphate => CDP-1,2-didodecanoylglycerol + Diphosphate in the cytosol. CDP-diacylglycerol synthetase (n-C12:0) (EC 2.7.7.41), encoded by BRESU_RS12420. MetaNetX MNXR68647.
- CTP + H+ + 1,2-ditetradecanoyl-sn-glycerol 3-phosphate => CDP-1,2-ditetradecanoylglycerol + Diphosphate in the cytosol. CDP-diacylglycerol synthetase (n-C14:0) (EC 2.7.7.41), encoded by BRESU_RS12420. MetaNetX MNXR82152.
- CTP + H+ + 1,2-ditetradec-7-enoyl-sn-glycerol 3-phosphate => CDP-1,2-ditetradec-7-enoylglycerol + Diphosphate in the cytosol. CDP-diacylglycerol synthetase (n-C14:1) (EC 2.7.7.41), encoded by BRESU_RS12420. MetaNetX MNXR68649.
- CTP + H+ + 1,2-dihexadecanoyl-sn-glycerol 3-phosphate => CDP-1,2-dihexadecanoylglycerol + Diphosphate in the cytosol. CDP-diacylglycerol synthetase (n-C16:0) (EC 2.7.7.41), encoded by BRESU_RS12420. MetaNetX MNXR82153.
- CTP + H+ + 1,2-dihexadec-9-enoyl-sn-glycerol 3-phosphate => CDP-1,2-dihexadec-9-enoylglycerol + Diphosphate in the cytosol. CDP-diacylglycerol synthetase (n-C16:1) (EC 2.7.7.41), encoded by BRESU_RS12420. MetaNetX MNXR68652.
- CTP + H+ + 1,2-dioctadec-11-enoyl-sn-glycerol 3-phosphate => CDP-1,2-dioctadec-11-enoylglycerol + Diphosphate in the cytosol. CDP-diacylglycerol synthetase (n-C18:1) (EC 2.7.7.41), encoded by BRESU_RS12420. MetaNetX MNXR68654.
- CTP + H+ + 1,2-dianteisopentadecanoyl-sn-glycerol 3-phosphate (12-methyl-tetradecanoyl, anteiso-C15) => CDP-1,2-dianteisopentadecanoylglycerol (12-methyl-tetradecanoyl, anteiso-C15) + Diphosphate in the cytosol. anteisopentadecanoyl-phosphatidate cytidylyltransferase (EC 2.7.7.41), encoded by BRESU_RS12420. MetaNetX MNXR80505.
- CTP + H+ + 1,2-diisotetradecanoyl-sn-glycerol 3-phosphate (12-methyl-tridecanoyl, iso-C14) => CDP-1,2-diisotetradecanoylglycerol (12-methyl-tridecanoyl, iso-C14) + Diphosphate in the cytosol. isotetradecanoyl-phosphatidate cytidylyltransferase (EC 2.7.7.41), encoded by BRESU_RS12420. MetaNetX MNXR80503.
- CTP + H+ + 1,2-diisopentadecanoyl-sn-glycerol 3-phosphate (13-methyl-tetradecanoyl, iso-C15) => CDP-1,2-diisopentadecanoylglycerol (13-methyl-tetradecanoyl, iso-C15) + Diphosphate in the cytosol. isopentadecanoyl-phosphatidate cytidylyltransferase (EC 2.7.7.41), encoded by BRESU_RS12420. MetaNetX MNXR80504.
- CTP + H+ + 1,2-diisohexadecanoyl-sn-glycerol 3-phosphate (14-methyl-pentadecanoyl, iso-C16) => CDP-1,2-diisohexadecanoylglycerol (14-methyl-pentadecanoyl, iso-C16) + Diphosphate in the cytosol. isohexadecanoyl-phosphatidate cytidylyltransferase (EC 2.7.7.41), encoded by BRESU_RS12420. MetaNetX MNXR80506.
- sn-Glycero-3-phosphocholine + H2O => Choline + Glycerol 3-phosphate + H+ in the cytosol. Glycerophosphodiester Phosphodiesterase (Glycerophosphocholine) (EC 3.1.4.2, 3.1.4.46), encoded by BRESU_RS09080 or BRESU_RS07000. Rhea 16064; KEGG R01030; MetaNetX MNXR100410.
- 1-Acyl-sn-glycero-3-phosphoethanolamine (n-C12:0) + H2O => laurate + sn-Glycero-3-phosphoethanolamine + H+ in the cytosol. Lysophospholipase L1 (2-acylglycerophosphoethanolamine, n-C12:0) (EC 3.1.1.5), encoded by BRESU_RS14040 or BRESU_RS02865. MetaNetX MNXR94194.
- sn-Glycero-3-phosphoethanolamine + H2O => Ethanolamine + Glycerol 3-phosphate + H+ in the cytosol. Glycerophosphodiester phosphodiesterase (Glycerophosphoethanolamine) (EC 3.1.4.46), encoded by BRESU_RS07000 or BRESU_RS09080. MetaNetX MNXR2803.
- 1-Acyl-sn-glycero-3-phosphoethanolamine (n-C14:0) + H2O => sn-Glycero-3-phosphoethanolamine + H+ + tetradecanoate (n-C14:0) in the cytosol. Lysophospholipase L1 (2-acylglycerophosphoethanolamine, n-C14:0) (EC 3.1.1.5), encoded by BRESU_RS14040 or BRESU_RS02865. MetaNetX MNXR3277.
- 1-Acyl-sn-glycero-3-phosphoethanolamine (n-C14:1) + H2O => sn-Glycero-3-phosphoethanolamine + H+ + tetradecenoate (n-C14:1) in the cytosol. Lysophospholipase L1 (2-acylglycerophosphoethanolamine, n-C14:1) (EC 3.1.1.5), encoded by BRESU_RS14040 or BRESU_RS02865. MetaNetX MNXR94195.
- 1-Acyl-sn-glycero-3-phosphoethanolamine (n-C16:0) + H2O => sn-Glycero-3-phosphoethanolamine + H+ + Hexadecanoate (n-C16:0) in the cytosol. Lysophospholipase L1 (2-acylglycerophosphoethanolamine, n-C16:0) (EC 3.1.1.5), encoded by BRESU_RS14040 or BRESU_RS02865. MetaNetX MNXR3279.
- 1-Acyl-sn-glycero-3-phosphoethanolamine (n-C16:1) + H2O => sn-Glycero-3-phosphoethanolamine + H+ + Hexadecenoate (n-C16:1) in the cytosol. Lysophospholipase L1 (2-acylglycerophosphoethanolamine, n-C16:1) (EC 3.1.1.5), encoded by BRESU_RS14040 or BRESU_RS02865. MetaNetX MNXR94196.
- 1-Acyl-sn-glycero-3-phosphoethanolamine (n-C18:0) + H2O => sn-Glycero-3-phosphoethanolamine + H+ + octadecanoate (n-C18:0) in the cytosol. Lysophospholipase L1 (2-acylglycerophosphoethanolamine, n-C18:0) (EC 3.1.1.5), encoded by BRESU_RS14040 or BRESU_RS02865. MetaNetX MNXR80382.
- 1-Acyl-sn-glycero-3-phosphoethanolamine (n-C18:1) + H2O => sn-Glycero-3-phosphoethanolamine + H+ + octadecenoate (n-C18:1) in the cytosol. Lysophospholipase L1 (2-acylglycerophosphoethanolamine, n-C18:1) (EC 3.1.1.5), encoded by BRESU_RS14040 or BRESU_RS02865. MetaNetX MNXR80383.
- 1-Acyl-sn-glycero-3-phosphoglycerol (n-C12:0) + H2O => laurate + Glycerophosphoglycerol + H+ in the cytosol. Lysophospholipase L1 (2-acylglycerophosphoglycerol, n-C12:0) (EC 3.1.1.5), encoded by BRESU_RS14040 or BRESU_RS02865. MetaNetX MNXR94197.
- Glycerophosphoglycerol + H2O => Glycerol 3-phosphate + Glycerol + H+ in the cytosol. Glycerophosphodiester phosphodiesterase (Glycerophosphoglycerol) (EC 3.1.4.46), encoded by BRESU_RS09080 or BRESU_RS07000. MetaNetX MNXR69183.
- 1-Acyl-sn-glycero-3-phosphoglycerol (n-C14:0) + H2O => Glycerophosphoglycerol + H+ + tetradecanoate (n-C14:0) in the cytosol. Lysophospholipase L1 (2-acylglycerophosphoglycerol, n-C14:0) (EC 3.1.1.5), encoded by BRESU_RS14040 or BRESU_RS02865. MetaNetX MNXR94198.
- 1-Acyl-sn-glycero-3-phosphoglycerol (n-C14:1) + H2O => Glycerophosphoglycerol + H+ + tetradecenoate (n-C14:1) in the cytosol. Lysophospholipase L1 (2-acylglycerophosphoglycerol, n-C14:1) (EC 3.1.1.5), encoded by BRESU_RS14040 or BRESU_RS02865. MetaNetX MNXR94199.
- 1-Acyl-sn-glycero-3-phosphoglycerol (n-C16:0) + H2O => Glycerophosphoglycerol + H+ + Hexadecanoate (n-C16:0) in the cytosol. Lysophospholipase L1 (2-acylglycerophosphoglycerol, n-C16:0) (EC 3.1.1.5), encoded by BRESU_RS14040 or BRESU_RS02865. MetaNetX MNXR94200.
- 1-Acyl-sn-glycero-3-phosphoglycerol (n-C16:1) + H2O => Glycerophosphoglycerol + H+ + Hexadecenoate (n-C16:1) in the cytosol. Lysophospholipase L1 (2-acylglycerophosphoglycerol, n-C16:1) (EC 3.1.1.5), encoded by BRESU_RS14040 or BRESU_RS02865. MetaNetX MNXR94201.
- 1-Acyl-sn-glycero-3-phosphoglycerol (n-C18:0) + H2O => Glycerophosphoglycerol + H+ + octadecanoate (n-C18:0) in the cytosol. Lysophospholipase L1 (2-acylglycerophosphoglycerol, n-C18:0) (EC 3.1.1.5), encoded by BRESU_RS14040 or BRESU_RS02865. MetaNetX MNXR94202.
- 1-Acyl-sn-glycero-3-phosphoglycerol (n-C18:1) + H2O => Glycerophosphoglycerol + H+ + octadecenoate (n-C18:1) in the cytosol. Lysophospholipase L1 (2-acylglycerophosphoglycerol, n-C18:1) (EC 3.1.1.5), encoded by BRESU_RS14040 or BRESU_RS02865. MetaNetX MNXR69346.
- 2-dodecanoyl-sn-glycerol 3-phosphate + H2O => laurate + Glycerol 3-phosphate + 2 H+ in the cytosol. Lysophospholipase L2 (2-acylglycerophosphotidate, n-C12:0) (EC 3.1.1.5), encoded by BRESU_RS14040 or BRESU_RS02865. MetaNetX MNXR69347.
- 2-tetradecanoyl-sn-glycerol 3-phosphate + H2O => Glycerol 3-phosphate + 2 H+ + tetradecanoate (n-C14:0) in the cytosol. Lysophospholipase L2 (2-acylglycerophosphotidate, n-C14:0) (EC 3.1.1.5), encoded by BRESU_RS14040 or BRESU_RS02865. MetaNetX MNXR69348.
- 2-tetradec-7-enoyl-sn-glycerol 3-phosphate + H2O => Glycerol 3-phosphate + 2 H+ + tetradecenoate (n-C14:1) in the cytosol. Lysophospholipase L2 (2-acylglycerophosphotidate, n-C14:1) (EC 3.1.1.5), encoded by BRESU_RS14040 or BRESU_RS02865. MetaNetX MNXR69349.
- 2-hexadecanoyl-sn-glycerol 3-phosphate + H2O => Glycerol 3-phosphate + 2 H+ + Hexadecanoate (n-C16:0) in the cytosol. Lysophospholipase L2 (2-acylglycerophosphotidate, n-C16:0) (EC 3.1.1.5), encoded by BRESU_RS14040 or BRESU_RS02865. MetaNetX MNXR83224.
- 2-hexadec-9-enoyl-sn-glycerol 3-phosphate + H2O => Glycerol 3-phosphate + 2 H+ + Hexadecenoate (n-C16:1) in the cytosol. Lysophospholipase L2 (2-acylglycerophosphotidate, n-C16:1) (EC 3.1.1.5), encoded by BRESU_RS14040 or BRESU_RS02865. MetaNetX MNXR80385.
- 2-octadecanoyl-sn-glycerol 3-phosphate + H2O => Glycerol 3-phosphate + 2 H+ + octadecanoate (n-C18:0) in the cytosol. Lysophospholipase L2 (2-acylglycerophosphotidate, n-C18:0) (EC 3.1.1.5), encoded by BRESU_RS14040 or BRESU_RS02865. MetaNetX MNXR83225.
- 2-octadec-11-enoyl-sn-glycerol 3-phosphate + H2O => Glycerol 3-phosphate + 2 H+ + octadecenoate (n-C18:1) in the cytosol. Lysophospholipase L2 (2-acylglycerophosphotidate, n-C18:1) (EC 3.1.1.5), encoded by BRESU_RS14040 or BRESU_RS02865. MetaNetX MNXR69352.
- 2-Acyl-sn-glycero-3-phosphoethanolamine (n-C12:0) + H2O => laurate + sn-Glycero-3-phosphoethanolamine + H+ in the cytosol. Lysophospholipase L2 (2-acylglycerophosphoethanolamine, n-C12:0) (EC 3.1.1.5), encoded by BRESU_RS14040 or BRESU_RS02865. MetaNetX MNXR94217.
- 2-Acyl-sn-glycero-3-phosphoethanolamine (n-C14:0) + H2O => sn-Glycero-3-phosphoethanolamine + H+ + tetradecanoate (n-C14:0) in the cytosol. Lysophospholipase L2 (2-acylglycerophosphoethanolamine, n-C14:0) (EC 3.1.1.5), encoded by BRESU_RS14040 or BRESU_RS02865. MetaNetX MNXR3312.
- 2-Acyl-sn-glycero-3-phosphoethanolamine (n-C14:1) + H2O => sn-Glycero-3-phosphoethanolamine + H+ + tetradecenoate (n-C14:1) in the cytosol. Lysophospholipase L2 (2-acylglycerophosphoethanolamine, n-C14:1) (EC 3.1.1.5), encoded by BRESU_RS14040 or BRESU_RS02865. MetaNetX MNXR94218.
- 2-Acyl-sn-glycero-3-phosphoethanolamine (n-C16:0) + H2O => sn-Glycero-3-phosphoethanolamine + H+ + Hexadecanoate (n-C16:0) in the cytosol. Lysophospholipase L2 (2-acylglycerophosphoethanolamine, n-C16:0) (EC 3.1.1.5), encoded by BRESU_RS14040 or BRESU_RS02865. MetaNetX MNXR69370.
- 2-Acyl-sn-glycero-3-phosphoethanolamine (n-C16:1) + H2O => sn-Glycero-3-phosphoethanolamine + H+ + Hexadecenoate (n-C16:1) in the cytosol. Lysophospholipase L2 (2-acylglycerophosphoethanolamine, n-C16:1) (EC 3.1.1.5), encoded by BRESU_RS14040 or BRESU_RS02865. MetaNetX MNXR94219.
- 2-Acyl-sn-glycero-3-phosphoethanolamine (n-C18:0) + H2O => sn-Glycero-3-phosphoethanolamine + H+ + octadecanoate (n-C18:0) in the cytosol. Lysophospholipase L2 (2-acylglycerophosphoethanolamine, n-C18:0) (EC 3.1.1.5), encoded by BRESU_RS14040 or BRESU_RS02865. MetaNetX MNXR69371.
- 2-Acyl-sn-glycero-3-phosphoethanolamine (n-C18:1) + H2O => sn-Glycero-3-phosphoethanolamine + H+ + octadecenoate (n-C18:1) in the cytosol. Lysophospholipase L2 (2-acylglycerophosphoethanolamine, n-C18:1) (EC 3.1.1.5), encoded by BRESU_RS14040 or BRESU_RS02865. MetaNetX MNXR94220.
- 2-Acyl-sn-glycero-3-phosphoglycerol (n-C12:0) + H2O => laurate + Glycerophosphoglycerol + H+ in the cytosol. Lysophospholipase L2 (2-acylglycerophosphoglycerol, n-C12:0) (EC 3.1.1.5), encoded by BRESU_RS14040 or BRESU_RS02865. MetaNetX MNXR94221.
- 2-Acyl-sn-glycero-3-phosphoglycerol (n-C14:0) + H2O => Glycerophosphoglycerol + H+ + tetradecanoate (n-C14:0) in the cytosol. Lysophospholipase L2 (2-acylglycerophosphoglycerol, n-C14:0) (EC 3.1.1.5), encoded by BRESU_RS14040 or BRESU_RS02865. MetaNetX MNXR94222.
- 2-Acyl-sn-glycero-3-phosphoglycerol (n-C14:1) + H2O => Glycerophosphoglycerol + H+ + tetradecenoate (n-C14:1) in the cytosol. Lysophospholipase L2 (2-acylglycerophosphoglycerol, n-C14:1) (EC 3.1.1.5), encoded by BRESU_RS14040 or BRESU_RS02865. MetaNetX MNXR94223.
- 2-Acyl-sn-glycero-3-phosphoglycerol (n-C16:0) + H2O => Glycerophosphoglycerol + H+ + Hexadecanoate (n-C16:0) in the cytosol. Lysophospholipase L2 (2-acylglycerophosphoglycerol, n-C16:0) (EC 3.1.1.5), encoded by BRESU_RS14040 or BRESU_RS02865. MetaNetX MNXR94224.
- 2-Acyl-sn-glycero-3-phosphoglycerol (n-C16:1) + H2O => Glycerophosphoglycerol + H+ + Hexadecenoate (n-C16:1) in the cytosol. Lysophospholipase L2 (2-acylglycerophosphoglycerol, n-C16:1) (EC 3.1.1.5), encoded by BRESU_RS14040 or BRESU_RS02865. MetaNetX MNXR94225.
- 2-Acyl-sn-glycero-3-phosphoglycerol (n-C18:0) + H2O => Glycerophosphoglycerol + H+ + octadecanoate (n-C18:0) in the cytosol. Lysophospholipase L2 (2-acylglycerophosphoglycerol, n-C18:0) (EC 3.1.1.5), encoded by BRESU_RS14040 or BRESU_RS02865. MetaNetX MNXR94226.
- 2-Acyl-sn-glycero-3-phosphoglycerol (n-C18:1) + H2O => Glycerophosphoglycerol + H+ + octadecenoate (n-C18:1) in the cytosol. Lysophospholipase L2 (2-acylglycerophosphoglycerol, n-C18:1) (EC 3.1.1.5), encoded by BRESU_RS14040 or BRESU_RS02865. MetaNetX MNXR94227.

Genes: BRESU_RS12925, BRESU_RS15180, BRESU_RS02530, BRESU_RS12420, BRESU_RS09390, BRESU_RS09075, BRESU_RS02070, BRESU_RS01690, BRESU_RS09080, BRESU_RS07000, BRESU_RS14040, BRESU_RS02865, BRESU_RS05400

Subsystem: Glycerophospholipid metabolism